Tyrosine metabolism - Candidatus Nucleicultrix amoebiphila
KEGG pathway naf00350
Organism: Candidatus Nucleicultrix amoebiphila (Prokaryotes > Bacteria > Alphaproteobacteria > Nucleicultrix)
Genes are placed on KEGG's reference pathway by orthology. The organism may not use every step.
Class: Metabolism > Amino acid metabolism

[Reactions]
* L-Tyrosine <=> 3-(4-Hydroxyphenyl)pyruvate. L-Tyrosine + 2-Oxoglutarate <=> 3-(4-Hydroxyphenyl)pyruvate + L-Glutamate (R00734, EC 2.6.1.1, 2.6.1.9). Catalysed by aspartate aminotransferase: GQ61_00135; histidinol-phosphate aminotransferase: GQ61_06805.
* Tyramine => 4-Hydroxyphenylacetaldehyde. Tyramine + H2O + Oxygen <=> 4-Hydroxyphenylacetaldehyde + Ammonia + Hydrogen peroxide (R02382, EC 1.4.3.4). Catalysed by monoamine oxidase: GQ61_01765.
* Dopamine => 3,4-Dihydroxyphenylacetaldehyde. Dopamine + H2O + Oxygen <=> 3,4-Dihydroxyphenylacetaldehyde + Ammonia + Hydrogen peroxide (R04300, EC 1.4.3.4). Catalysed by monoamine oxidase: GQ61_01765.
* 3-Methoxytyramine => 3-Methoxy-4-hydroxyphenylacetaldehyde. 3-Methoxytyramine + H2O + Oxygen <=> 3-Methoxy-4-hydroxyphenylacetaldehyde + Hydrogen peroxide + Ammonia (R04890, EC 1.4.3.4). Catalysed by monoamine oxidase: GQ61_01765.
* L-Noradrenaline => 3,4-Dihydroxymandelaldehyde. L-Noradrenaline + H2O + Oxygen <=> 3,4-Dihydroxymandelaldehyde + Ammonia + Hydrogen peroxide (R02532, EC 1.4.3.4). Catalysed by monoamine oxidase: GQ61_01765.
* L-Normetanephrine => 3-Methoxy-4-hydroxyphenylglycolaldehyde. L-Normetanephrine + H2O + Oxygen <=> 3-Methoxy-4-hydroxyphenylglycolaldehyde + Ammonia + Hydrogen peroxide (R04893, EC 1.4.3.4). Catalysed by monoamine oxidase: GQ61_01765.
* L-Adrenaline => 3,4-Dihydroxymandelaldehyde. L-Adrenaline + H2O + Oxygen <=> 3,4-Dihydroxymandelaldehyde + Methylamine + Hydrogen peroxide (R02919, EC 1.4.3.4). Catalysed by monoamine oxidase: GQ61_01765.
* L-Metanephrine => 3-Methoxy-4-hydroxyphenylglycolaldehyde. L-Metanephrine + H2O + Oxygen <=> 3-Methoxy-4-hydroxyphenylglycolaldehyde + Hydrogen peroxide + Methylamine (R04894, EC 1.4.3.4). Catalysed by monoamine oxidase: GQ61_01765.
